EMBL GEMs Legionella jordanis BL 540: Glycine and Serine Metabolism
Organism: Legionella jordanis BL 540
8 reactions and 9 genes.
The model file names no subsystems; reactions are grouped by the subsystem or pathway that their identifiers have in BiGG, VMH, KEGG or MetaCyc, so a group may be only a fragment of its pathway.

- Nicotinamide adenine dinucleotide phosphate + D-Serine <-> 2-Aminomalonate semialdehyde + H+ + Nicotinamide adenine dinucleotide phosphate - reduced in the cytosol. D-serine dehydrogenase, encoded by WP_058471032.1.
- Nicotinamide adenine dinucleotide phosphate + L-Serine <-> 2-Aminomalonate semialdehyde + H+ + Nicotinamide adenine dinucleotide phosphate - reduced in the cytosol. L-serine dehydrogenase (EC 1.1.1.276), encoded by WP_058471032.1 or WP_058472015.1.
- L-Serine + 5,6,7,8-Tetrahydrofolate <-> Glycine + H2O + 5,10-Methylenetetrahydrofolate in the cytosol. Glycine hydroxymethyltransferase, reversible (EC 2.1.2.1), encoded by WP_058470404.1.
- Acetyl-CoA + Glycine <-> L-2-Amino-3-oxobutanoate + Coenzyme A in the cytosol. Glycine C-acetyltransferase (EC 2.3.1.37), encoded by WP_058470485.1 or WP_058471305.1.
- 3-Phospho-D-glycerate + Nicotinamide adenine dinucleotide -> 3-Phosphohydroxypyruvate + H+ + Nicotinamide adenine dinucleotide - reduced in the cytosol. Phosphoglycerate dehydrogenase (EC 1.1.1.95), no gene assigned.
- 3-Phosphohydroxypyruvate + L-Glutamate -> 2-Oxoglutarate + O-Phospho-L-serine in the cytosol. Phosphoserine transaminase (EC 2.6.1.52), encoded by WP_058472145.1.
- L-Serine -> Ammonium + Pyruvate in the cytosol. L-serine deaminase (EC 4.3.1.19), encoded by WP_058469747.1 or WP_058471235.1.
- Nicotinamide adenine dinucleotide + L-Threonine -> L-2-Amino-3-oxobutanoate + H+ + Nicotinamide adenine dinucleotide - reduced in the cytosol. L-threonine dehydrogenase (EC 1.1.1.103), encoded by WP_058470484.1.